One subsystem of ecHumanGEM_batch (ecModels, model), a genome-scale metabolic model of Homo sapiens: 95 reactions and 48 genes.

1. (arm)
   2 H+ + 2 NADPH + palmitoyl-CoA => pmet_HMR_0703  (peroxisome)
   Genes: FAR2 or FAR1

2. (No1)
   1.1871e-06 prot_Q96K12 [cytosol] + pmet_HMR_0703 [peroxisome] => CoA [peroxisome] + hexadecanol [peroxisome] + 2 NADP+ [peroxisome]
   Genes: FAR2

3. (No1)
   1-palmitoyl-dihydroxyacetone-phosphate [peroxisome] + hexadecanol [peroxisome] + 1.4172e-07 prot_O15228 [cytosol] => GO3P [peroxisome] + H+ [peroxisome] + palmitate [peroxisome]
   Genes: GNPAT

4. (No2)
   1.1871e-06 prot_Q8WVX9 [cytosol] + pmet_HMR_0703 [peroxisome] => CoA [peroxisome] + hexadecanol [peroxisome] + 2 NADP+ [peroxisome]
   Genes: FAR1

5. (No1)
   DHAP [peroxisome] + palmitoyl-CoA [peroxisome] + 1.4172e-07 prot_O15228 [cytosol] => 1-palmitoyl-dihydroxyacetone-phosphate [peroxisome] + CoA [peroxisome]
   Genes: GNPAT

6. (No1)
   GO3P + H+ + NADPH + 3.8052e-06 prot_O15228 => 1-hexadecylglycerol-3-phosphate + NADP+  (cytosol)
   Genes: GNPAT

7. (arm)
   2-acyl-1-alkyl-sn-glycero-3-phosphate + H2O => pmet_HMR_7598  (cytosol)
   Genes: PLPP1 or LPIN2 or PLPPR2 or PLPPR4 or PLPPR3 or LPIN3 or LPIN1 or PLPP2 or PLPP5 or PLPP3 or PLPP4

8. (No1)
   7.8468e-07 prot_O14494 + pmet_HMR_7598 => 1-alkyl-2-acylglycerol + Pi  (cytosol)
   Genes: PLPP1

9. (arm)
   1-alkyl-2-acylglycerol + CDP-choline => pmet_HMR_7600  (cytosol)
   Genes: CHPT1 or CEPT1

10. (No1)
   0.00017921 prot_Q8WUD6 + pmet_HMR_7600 => 1-radyl-2-acyl-sn-glycero-3-phosphocholine + CMP + H+  (cytosol)
   Genes: CHPT1

11. (arm)
   1-radyl-2-acyl-sn-glycero-3-phosphocholine + H2O => pmet_HMR_7615  (cytosol)
   Genes: PLA2G10 or PLA2G3 or PLA2G4C or PLA2G4A or PLA2G2D or PLA2G12A or PLA2G5 or PLA2G12B or PLA2G2F or PLA2G4D or PLB1 or PLA2G4F or JMJD7-PLA2G4B or PLA2G1B or PLAAT3 or PLA2G6 or PLA2G2C or PLA2G4E or PLA2G2A or PLA2G2E or PLA2G4B

12. (No1)
   6.4152e-06 prot_O15496 + pmet_HMR_7615 => 1-organyl-2-lyso-sn-glycero-3-phosphocholine + H+ + fatty acid pool  (cytosol)
   Genes: PLA2G10

13. (arm)
   1-organyl-2-lyso-sn-glycero-3-phosphocholine + acyl-CoA pool => pmet_HMR_7614  (cytosol)
   Genes: LPCAT2 or LPCAT3 or LPCAT1 or LPCAT4

14. (No1)
   1.4172e-07 prot_Q7L5N7 + pmet_HMR_7614 => 1-radyl-2-acyl-sn-glycero-3-phosphocholine + CoA  (cytosol)
   Genes: LPCAT2

15. (No2)
   1.4172e-07 prot_Q6P1A2 + pmet_HMR_7614 => 1-radyl-2-acyl-sn-glycero-3-phosphocholine + CoA  (cytosol)
   Genes: LPCAT3

16. (No3)
   1.4172e-07 prot_Q8NF37 + pmet_HMR_7614 => 1-radyl-2-acyl-sn-glycero-3-phosphocholine + CoA  (cytosol)
   Genes: LPCAT1

17. (No4)
   1.4172e-07 prot_Q643R3 + pmet_HMR_7614 => 1-radyl-2-acyl-sn-glycero-3-phosphocholine + CoA  (cytosol)
   Genes: LPCAT4

18. (No2)
   6.4152e-06 prot_Q9NZ20 + pmet_HMR_7615 => 1-organyl-2-lyso-sn-glycero-3-phosphocholine + H+ + fatty acid pool  (cytosol)
   Genes: PLA2G3

19. (No3)
   6.4152e-06 prot_Q9UP65 + pmet_HMR_7615 => 1-organyl-2-lyso-sn-glycero-3-phosphocholine + H+ + fatty acid pool  (cytosol)
   Genes: PLA2G4C

20. (No4)
   6.4152e-06 prot_P47712 + pmet_HMR_7615 => 1-organyl-2-lyso-sn-glycero-3-phosphocholine + H+ + fatty acid pool  (cytosol)
   Genes: PLA2G4A

21. (No5)
   6.4152e-06 prot_Q9UNK4 + pmet_HMR_7615 => 1-organyl-2-lyso-sn-glycero-3-phosphocholine + H+ + fatty acid pool  (cytosol)
   Genes: PLA2G2D

22. (No6)
   6.4152e-06 prot_Q9BZM1 + pmet_HMR_7615 => 1-organyl-2-lyso-sn-glycero-3-phosphocholine + H+ + fatty acid pool  (cytosol)
   Genes: PLA2G12A

23. (No7)
   6.4152e-06 prot_P39877 + pmet_HMR_7615 => 1-organyl-2-lyso-sn-glycero-3-phosphocholine + H+ + fatty acid pool  (cytosol)
   Genes: PLA2G5

24. (No8)
   4.2735e-08 prot_Q9BX93 + pmet_HMR_7615 => 1-organyl-2-lyso-sn-glycero-3-phosphocholine + H+ + fatty acid pool  (cytosol)
   Genes: PLA2G12B

25. (No9)
   6.4152e-06 prot_Q9BZM2 + pmet_HMR_7615 => 1-organyl-2-lyso-sn-glycero-3-phosphocholine + H+ + fatty acid pool  (cytosol)
   Genes: PLA2G2F

26. (No10)
   6.4152e-06 prot_Q86XP0 + pmet_HMR_7615 => 1-organyl-2-lyso-sn-glycero-3-phosphocholine + H+ + fatty acid pool  (cytosol)
   Genes: PLA2G4D

27. (No11)
   6.4152e-06 prot_Q6P1J6 + pmet_HMR_7615 => 1-organyl-2-lyso-sn-glycero-3-phosphocholine + H+ + fatty acid pool  (cytosol)
   Genes: PLB1

28. (No12)
   6.4152e-06 prot_Q68DD2 + pmet_HMR_7615 => 1-organyl-2-lyso-sn-glycero-3-phosphocholine + H+ + fatty acid pool  (cytosol)
   Genes: PLA2G4F

29. (No13)
   6.4152e-06 prot_P04054 + pmet_HMR_7615 => 1-organyl-2-lyso-sn-glycero-3-phosphocholine + H+ + fatty acid pool  (cytosol)
   Genes: PLA2G1B

30. (No14)
   0.00025253 prot_P53816 + pmet_HMR_7615 => 1-organyl-2-lyso-sn-glycero-3-phosphocholine + H+ + fatty acid pool  (cytosol)
   Genes: PLAAT3

31. (No15)
   6.4152e-06 prot_O60733 + pmet_HMR_7615 => 1-organyl-2-lyso-sn-glycero-3-phosphocholine + H+ + fatty acid pool  (cytosol)
   Genes: PLA2G6

32. (No16)
   4.2735e-08 prot_Q5R387 + pmet_HMR_7615 => 1-organyl-2-lyso-sn-glycero-3-phosphocholine + H+ + fatty acid pool  (cytosol)
   Genes: PLA2G2C

33. (No17)
   6.4152e-06 prot_Q3MJ16 + pmet_HMR_7615 => 1-organyl-2-lyso-sn-glycero-3-phosphocholine + H+ + fatty acid pool  (cytosol)
   Genes: PLA2G4E

34. (No18)
   6.4152e-06 prot_P14555 + pmet_HMR_7615 => 1-organyl-2-lyso-sn-glycero-3-phosphocholine + H+ + fatty acid pool  (cytosol)
   Genes: PLA2G2A

35. (No19)
   6.4152e-06 prot_Q9NZK7 + pmet_HMR_7615 => 1-organyl-2-lyso-sn-glycero-3-phosphocholine + H+ + fatty acid pool  (cytosol)
   Genes: PLA2G2E

36. (No20)
   6.4152e-06 prot_P0C869 + pmet_HMR_7615 => 1-organyl-2-lyso-sn-glycero-3-phosphocholine + H+ + fatty acid pool  (cytosol)
   Genes: PLA2G4B

37. (No2)
   0.00017921 prot_Q9Y6K0 + pmet_HMR_7600 => 1-radyl-2-acyl-sn-glycero-3-phosphocholine + CMP + H+  (cytosol)
   Genes: CEPT1

38. (No2)
   7.8468e-07 prot_Q92539 + pmet_HMR_7598 => 1-alkyl-2-acylglycerol + Pi  (cytosol)
   Genes: LPIN2

39. (No3)
   7.8468e-07 prot_Q96GM1 + pmet_HMR_7598 => 1-alkyl-2-acylglycerol + Pi  (cytosol)
   Genes: PLPPR2

40. (No4)
   7.8468e-07 prot_Q7Z2D5 + pmet_HMR_7598 => 1-alkyl-2-acylglycerol + Pi  (cytosol)
   Genes: PLPPR4

41. (No5)
   7.8468e-07 prot_Q6T4P5 + pmet_HMR_7598 => 1-alkyl-2-acylglycerol + Pi  (cytosol)
   Genes: PLPPR3

42. (No6)
   7.8468e-07 prot_Q9BQK8 + pmet_HMR_7598 => 1-alkyl-2-acylglycerol + Pi  (cytosol)
   Genes: LPIN3

43. (No7)
   7.8468e-07 prot_Q14693 + pmet_HMR_7598 => 1-alkyl-2-acylglycerol + Pi  (cytosol)
   Genes: LPIN1

44. (No8)
   7.8468e-07 prot_O43688 + pmet_HMR_7598 => 1-alkyl-2-acylglycerol + Pi  (cytosol)
   Genes: PLPP2

45. (No9)
   7.8468e-07 prot_Q8NEB5 + pmet_HMR_7598 => 1-alkyl-2-acylglycerol + Pi  (cytosol)
   Genes: PLPP5

46. (No10)
   7.8468e-07 prot_O14495 + pmet_HMR_7598 => 1-alkyl-2-acylglycerol + Pi  (cytosol)
   Genes: PLPP3

47. (No11)
   7.8468e-07 prot_Q5VZY2 + pmet_HMR_7598 => 1-alkyl-2-acylglycerol + Pi  (cytosol)
   Genes: PLPP4

48. fatty acyl-CoA reduction (arm)
   2 H+ + 2 NADPH + acyl-CoA pool => pmet_HMR_10061  (peroxisome)
   Genes: FAR2 or FAR1

49. fatty acyl-CoA reduction (No1)
   1.1871e-06 prot_Q96K12 [cytosol] + pmet_HMR_10061 [peroxisome] => CoA [peroxisome] + 2 NADP+ [peroxisome] + Hydroxy Alkyl Chain [peroxisome]
   Genes: FAR2

50. fatty acyl-CoA reduction (No2)
   1.1871e-06 prot_Q8WVX9 [cytosol] + pmet_HMR_10061 [peroxisome] => CoA [peroxisome] + 2 NADP+ [peroxisome] + Hydroxy Alkyl Chain [peroxisome]
   Genes: FAR1

51. (arm)
   1-(1-alkenyl)-sn-glycero-3-phosphoethanolamine + acyl-CoA pool => pmet_HMR_7602  (cytosol)
   Genes: LPCAT2 or LPCAT3 or LPCAT1 or LPCAT4

52. (No1)
   1.4172e-07 prot_Q7L5N7 + pmet_HMR_7602 => CoA + O-1-alk-1-enyl-2-acyl-sn-glycero-3-phosphoethanolamine  (cytosol)
   Genes: LPCAT2

53. (arm)
   H2O + O-1-alk-1-enyl-2-acyl-sn-glycero-3-phosphoethanolamine => pmet_HMR_7603  (cytosol)
   Genes: PLA2G10 or PLA2G3 or PLA2G4C or PLA2G4A or PLA2G2D or PLA2G12A or PLA2G5 or PLA2G12B or PLA2G2F or PLA2G4D or PLB1 or PLA2G4F or JMJD7-PLA2G4B or PLA2G1B or PLAAT3 or PLA2G6 or PLA2G2C or PLA2G4E or PLA2G2A or PLA2G2E or PLA2G4B

54. (No1)
   6.4152e-06 prot_O15496 + pmet_HMR_7603 => 1-(1-alkenyl)-sn-glycero-3-phosphoethanolamine + H+ + fatty acid pool  (cytosol)
   Genes: PLA2G10

55. (No1)
   1-(1-alkenyl)-sn-glycero-3-phosphoethanolamine + H2O + 4.2735e-06 prot_Q6UWR7 => 1-(1-alkenyl)-sn-glycerol + ethanolamine-phosphate + H+  (cytosol)
   Genes: ENPP6

56. (No1)
   1-(1-alkenyl)-sn-glycero-3-phosphoethanolamine + H+ + H2O + 6.3131e-08 prot_Q13822 => 1-(1-alkenyl)-sn-glycero-3-phosphate + ethanolamine  (cytosol)
   Genes: ENPP2

57. (No2)
   6.4152e-06 prot_Q9NZ20 + pmet_HMR_7603 => 1-(1-alkenyl)-sn-glycero-3-phosphoethanolamine + H+ + fatty acid pool  (cytosol)
   Genes: PLA2G3

58. (No3)
   6.4152e-06 prot_Q9UP65 + pmet_HMR_7603 => 1-(1-alkenyl)-sn-glycero-3-phosphoethanolamine + H+ + fatty acid pool  (cytosol)
   Genes: PLA2G4C

59. (No4)
   6.4152e-06 prot_P47712 + pmet_HMR_7603 => 1-(1-alkenyl)-sn-glycero-3-phosphoethanolamine + H+ + fatty acid pool  (cytosol)
   Genes: PLA2G4A

60. (No5)
   6.4152e-06 prot_Q9UNK4 + pmet_HMR_7603 => 1-(1-alkenyl)-sn-glycero-3-phosphoethanolamine + H+ + fatty acid pool  (cytosol)
   Genes: PLA2G2D

61. (No6)
   6.4152e-06 prot_Q9BZM1 + pmet_HMR_7603 => 1-(1-alkenyl)-sn-glycero-3-phosphoethanolamine + H+ + fatty acid pool  (cytosol)
   Genes: PLA2G12A

62. (No7)
   6.4152e-06 prot_P39877 + pmet_HMR_7603 => 1-(1-alkenyl)-sn-glycero-3-phosphoethanolamine + H+ + fatty acid pool  (cytosol)
   Genes: PLA2G5

63. (No8)
   4.2735e-08 prot_Q9BX93 + pmet_HMR_7603 => 1-(1-alkenyl)-sn-glycero-3-phosphoethanolamine + H+ + fatty acid pool  (cytosol)
   Genes: PLA2G12B

64. (No9)
   6.4152e-06 prot_Q9BZM2 + pmet_HMR_7603 => 1-(1-alkenyl)-sn-glycero-3-phosphoethanolamine + H+ + fatty acid pool  (cytosol)
   Genes: PLA2G2F

65. (No10)
   6.4152e-06 prot_Q86XP0 + pmet_HMR_7603 => 1-(1-alkenyl)-sn-glycero-3-phosphoethanolamine + H+ + fatty acid pool  (cytosol)
   Genes: PLA2G4D

66. (No11)
   6.4152e-06 prot_Q6P1J6 + pmet_HMR_7603 => 1-(1-alkenyl)-sn-glycero-3-phosphoethanolamine + H+ + fatty acid pool  (cytosol)
   Genes: PLB1

67. (No12)
   6.4152e-06 prot_Q68DD2 + pmet_HMR_7603 => 1-(1-alkenyl)-sn-glycero-3-phosphoethanolamine + H+ + fatty acid pool  (cytosol)
   Genes: PLA2G4F

68. (No13)
   6.4152e-06 prot_P04054 + pmet_HMR_7603 => 1-(1-alkenyl)-sn-glycero-3-phosphoethanolamine + H+ + fatty acid pool  (cytosol)
   Genes: PLA2G1B

69. (No14)
   0.00025253 prot_P53816 + pmet_HMR_7603 => 1-(1-alkenyl)-sn-glycero-3-phosphoethanolamine + H+ + fatty acid pool  (cytosol)
   Genes: PLAAT3

70. (No15)
   6.4152e-06 prot_O60733 + pmet_HMR_7603 => 1-(1-alkenyl)-sn-glycero-3-phosphoethanolamine + H+ + fatty acid pool  (cytosol)
   Genes: PLA2G6

71. (No16)
   4.2735e-08 prot_Q5R387 + pmet_HMR_7603 => 1-(1-alkenyl)-sn-glycero-3-phosphoethanolamine + H+ + fatty acid pool  (cytosol)
   Genes: PLA2G2C

72. (No17)
   6.4152e-06 prot_Q3MJ16 + pmet_HMR_7603 => 1-(1-alkenyl)-sn-glycero-3-phosphoethanolamine + H+ + fatty acid pool  (cytosol)
   Genes: PLA2G4E

73. (No18)
   6.4152e-06 prot_P14555 + pmet_HMR_7603 => 1-(1-alkenyl)-sn-glycero-3-phosphoethanolamine + H+ + fatty acid pool  (cytosol)
   Genes: PLA2G2A

74. (No19)
   6.4152e-06 prot_Q9NZK7 + pmet_HMR_7603 => 1-(1-alkenyl)-sn-glycero-3-phosphoethanolamine + H+ + fatty acid pool  (cytosol)
   Genes: PLA2G2E

75. (No20)
   6.4152e-06 prot_P0C869 + pmet_HMR_7603 => 1-(1-alkenyl)-sn-glycero-3-phosphoethanolamine + H+ + fatty acid pool  (cytosol)
   Genes: PLA2G4B

76. (arm)
   H2O + O-1-alk-1-enyl-2-acyl-sn-glycero-3-phosphoethanolamine => pmet_HMR_7605  (cytosol)
   Genes: PLD1 or PLD3 or PLD2 or PLD4

77. (No1)
   0.00029869 prot_Q13393 + pmet_HMR_7605 => 2-acyl-1-(1-alkenyl)-sn-glycero-3-phosphate + ethanolamine + H+  (cytosol)
   Genes: PLD1

78. (No2)
   0.00029869 prot_Q8IV08 + pmet_HMR_7605 => 2-acyl-1-(1-alkenyl)-sn-glycero-3-phosphate + ethanolamine + H+  (cytosol)
   Genes: PLD3

79. (No3)
   0.00029869 prot_O14939 + pmet_HMR_7605 => 2-acyl-1-(1-alkenyl)-sn-glycero-3-phosphate + ethanolamine + H+  (cytosol)
   Genes: PLD2

80. (No4)
   0.00029869 prot_Q96BZ4 + pmet_HMR_7605 => 2-acyl-1-(1-alkenyl)-sn-glycero-3-phosphate + ethanolamine + H+  (cytosol)
   Genes: PLD4

81. (reversible) (arm)
   CMP + H+ + O-1-alk-1-enyl-2-acyl-sn-glycero-3-phosphoethanolamine => pmet_HMR_7604_REV  (cytosol)
   Genes: CEPT1 or SELENOI

82. (reversible) (No1)
   0.00017921 prot_Q9Y6K0 + pmet_HMR_7604_REV => 1-alkenyl-2-acylglycerol + CDP-ethanolamine  (cytosol)
   Genes: CEPT1

83. (arm)
   1-alkenyl-2-acylglycerol + CDP-ethanolamine => pmet_HMR_7604  (cytosol)
   Genes: CEPT1 or SELENOI

84. (No1)
   0.00017921 prot_Q9Y6K0 + pmet_HMR_7604 => CMP + H+ + O-1-alk-1-enyl-2-acyl-sn-glycero-3-phosphoethanolamine  (cytosol)
   Genes: CEPT1

85. (No2)
   0.00017921 prot_Q9C0D9 + pmet_HMR_7604 => CMP + H+ + O-1-alk-1-enyl-2-acyl-sn-glycero-3-phosphoethanolamine  (cytosol)
   Genes: SELENOI

86. (reversible) (No2)
   0.00017921 prot_Q9C0D9 + pmet_HMR_7604_REV => 1-alkenyl-2-acylglycerol + CDP-ethanolamine  (cytosol)
   Genes: SELENOI

87. (No2)
   1.4172e-07 prot_Q6P1A2 + pmet_HMR_7602 => CoA + O-1-alk-1-enyl-2-acyl-sn-glycero-3-phosphoethanolamine  (cytosol)
   Genes: LPCAT3

88. (No3)
   1.4172e-07 prot_Q8NF37 + pmet_HMR_7602 => CoA + O-1-alk-1-enyl-2-acyl-sn-glycero-3-phosphoethanolamine  (cytosol)
   Genes: LPCAT1

89. (No4)
   1.4172e-07 prot_Q643R3 + pmet_HMR_7602 => CoA + O-1-alk-1-enyl-2-acyl-sn-glycero-3-phosphoethanolamine  (cytosol)
   Genes: LPCAT4

90. (arm)
   1-alkyl-2-acetyl-sn-glycerol + CDP-choline => pmet_HMR_7610  (cytosol)
   Genes: CHPT1 or CEPT1

91. (No1)
   0.00017921 prot_Q8WUD6 + pmet_HMR_7610 => 2-acetyl-1-alkyl-sn-glycero-3-phosphocholine + CMP + H+  (cytosol)
   Genes: CHPT1

92. (reversible) (arm)
   2-acetyl-1-alkyl-sn-glycero-3-phosphocholine + CMP + H+ => pmet_HMR_7610_REV  (cytosol)
   Genes: CHPT1 or CEPT1

93. (reversible) (No1)
   0.00017921 prot_Q8WUD6 + pmet_HMR_7610_REV => 1-alkyl-2-acetyl-sn-glycerol + CDP-choline  (cytosol)
   Genes: CHPT1

94. (reversible) (No2)
   0.00017921 prot_Q9Y6K0 + pmet_HMR_7610_REV => 1-alkyl-2-acetyl-sn-glycerol + CDP-choline  (cytosol)
   Genes: CEPT1

95. (No2)
   0.00017921 prot_Q9Y6K0 + pmet_HMR_7610 => 2-acetyl-1-alkyl-sn-glycero-3-phosphocholine + CMP + H+  (cytosol)
   Genes: CEPT1

Genes: FAR2, FAR1, GNPAT, PLPP1, LPIN2, PLPPR2, PLPPR4, PLPPR3, LPIN3, LPIN1, PLPP2, PLPP5, PLPP3, PLPP4, CHPT1, CEPT1, LPCAT2, LPCAT3, LPCAT1, LPCAT4, PLA2G10, PLA2G3, PLA2G4C, PLA2G4A, PLA2G2D, PLA2G12A, PLA2G5, PLA2G12B, PLA2G2F, PLA2G4D, PLB1, PLA2G4F, JMJD7-PLA2G4B, PLA2G1B, PLAAT3, PLA2G6, PLA2G2C, PLA2G4E, PLA2G2A, PLA2G2E, PLA2G4B, SELENOI, PLD1, PLD3, PLD2, PLD4, ENPP6, ENPP2

Subsystem: Ether lipid metabolism